EMBL GEMs Mycobacterium haemophilum DSM 44634 ATCC 29548: Inorganic Ion Transport and Metabolism
Organism: Mycobacterium haemophilum DSM 44634 ATCC 29548
19 reactions and 16 genes.
The model file names no subsystems; reactions are grouped by the subsystem or pathway that their identifiers have in BiGG, VMH, KEGG or MetaCyc, so a group may be only a fragment of its pathway.

- Cadmium [periplasm] => Cadmium [cytosol]. Cadmium (+2) transport in via permease (no H+), no gene assigned.
- H+ [cytosol] + 2 Chloride [periplasm] => 2 Chloride [cytosol] + H+ [periplasm]. Chloride transport out via proton antiport (2:1) (periplasm), encoded by WP_047315877.1.
- 4 Cu+ + 4 H+ + O2 => 4 Cu2+ + 2 H2O in the periplasm. Cuprous Oxidase (Cu+1) (EC 1.16.3), encoded by WP_054879368.1.
- Enterochelin + UDPglucose => H+ + UDP + Enterobactin monoglycosylated in the cytosol. Glycosyl transferase, no gene assigned.
- UDPglucose + Enterobactin monoglycosylated => H+ + UDP + Salmochelin-S4 in the cytosol. Glycosyl transferase, no gene assigned.
- ATP [cytosol] + H2O [cytosol] + Fe2+ [periplasm] => ADP [cytosol] + Fe2+ [cytosol] + H+ [cytosol] + Phosphate [cytosol]. Iron (II) transport via ABC system (periplasm), encoded by WP_047314568.1 or WP_054879691.1.
- Fe2+ [periplasm] + H+ [periplasm] => Fe2+ [cytosol] + H+ [cytosol]. Iron (II) transport in via proton symport (periplasm), encoded by WP_047314289.1.
- Enterochelin [periplasm] + H+ [periplasm] => H+ [cytosol] + Enterochelin [extracellular space]. Enterochelin transport (secretion periplasm), encoded by WP_047314292.1.
- 4 Fe2+ + 4 H+ + O2 => 4 Fe3+ + 2 H2O in the periplasm. Ferroxidase (EC 1.16.3.1), encoded by WP_054879368.1.
- ATP [cytosol] + H2O [cytosol] + Magnesium [periplasm] => ADP [cytosol] + H+ [cytosol] + Magnesium [cytosol] + Phosphate [cytosol]. Magnesium (Mg+2) ABC transporter (ubtake, periplasm) (EC 3.6.3.2), encoded by WP_047314202.1.
- Sodium [cytosol] + H+ [periplasm] => H+ [cytosol] + Sodium [periplasm]. Sodium transport out via proton antiport (cytoplasm to periplasm), encoded by WP_054879754.1.
- Ammonium [periplasm] <=> Ammonium [cytosol]. Ammonia reversible transport (periplasm), spontaneous (no gene).
- Nitrite [cytosol] + Nitrate [periplasm] => Nitrate [cytosol] + Nitrite [periplasm]. Nitrate transport in via nitrite antiport (periplasm), no gene assigned.
- O2 [periplasm] <=> O2 [cytosol]. O2 transport via diffusion (periplasm), spontaneous (no gene).
- ATP [cytosol] + H2O [cytosol] + Phosphate [periplasm] => ADP [cytosol] + H+ [cytosol] + 2 Phosphate [cytosol]. Phosphate transport via ABC system (uptake, periplasm) (EC 3.6.3.27), encoded by WP_047313346.1 and WP_047313505.1 and WP_054879427.1 and WP_082607754.1.
- H+ [periplasm] + Salmochelin-S4 [periplasm] => H+ [cytosol] + Salmochelin-S4 [extracellular space]. Salmochelin S4 transport secretion periplasm, no gene assigned.
- H+ [periplasm] + Sulfate [periplasm] => H+ [cytosol] + Sulfate [cytosol]. Sulfate transport in via proton symport (periplasm to cytoplasm), no gene assigned.
- H+ [periplasm] + Potassium [periplasm] => H+ [cytosol] + Potassium [cytosol]. Potassium transport in via proton symport (periplasm), encoded by WP_047315131.1 or WP_047315357.1.
- Potassium [cytosol] + H+ [periplasm] => H+ [cytosol] + Potassium [periplasm]. Potassium transport out via proton antiport (periplasm), encoded by WP_047313320.1 or WP_054880507.1.

Genes: WP_047315877.1, WP_054879368.1, WP_047314568.1, WP_054879691.1, WP_047314289.1, WP_047314292.1, WP_047315131.1, WP_047315357.1, WP_047313320.1, WP_054880507.1, WP_047314202.1, WP_054879754.1, WP_047313346.1, WP_047313505.1, WP_054879427.1, WP_082607754.1